Organism: Lactuca sativa
Source: MapMan bin assignment (PLAZA 5.0)

Exporter (1):
Lsat_1_v5_gn_3_25061

Apyrase (2):
Lsat_1_v5_gn_3_52320, Lsat_1_v5_gn_4_9800

Adenosine proton symporter (3):
Lsat_1_v5_gn_4_58560, Lsat_1_v5_gn_4_58600, Lsat_1_v5_gn_4_68841

Nucleoside hydrolase (2):
Lsat_1_v5_gn_5_59420, Lsat_1_v5_gn_5_54940

Adenine uptake transporter (4):
Lsat_1_v5_gn_9_59340, Lsat_1_v5_gn_2_125341, Lsat_1_v5_gn_1_29461, Lsat_1_v5_gn_8_119641

MapMan bin: Nucleotide metabolism > purines > extracellular ATP
Identifier: 6.1.6
Parent bin: Nucleotide metabolism > purines
Child terms with annotated genes: Nucleotide metabolism > purines > extracellular ATP > ATP exporter (ANT1) (1); Nucleotide metabolism > purines > extracellular ATP > apyrase (APY) (2); Nucleotide metabolism > purines > extracellular ATP > adenosine proton symporter (ENT3) (3); Nucleotide metabolism > purines > extracellular ATP > nucleoside hydrolase (NSH3) (2); Nucleotide metabolism > purines > extracellular ATP > adenine uptake transporter (AZG) (4)
